Gluconeogenesis in Candidatus Erwinia haradaeae

Class: Carbohydrate biosynthesis. Proteins placed by automatic annotation (unreviewed entries).

Member: glucose-6-phosphate isomerase (EC 5.3.1.9). Genes: pgi (ERCIPSTX3056_229, A0A451DJE8)
  alpha-D-glucose 6-phosphate = beta-D-fructose 6-phosphate [RHEA:11816]
Member: triose-phosphate isomerase (EC 5.3.1.1). Genes: tpiA (ERCIPSTX3056_397, A0A451DK12)
  D-glyceraldehyde 3-phosphate = dihydroxyacetone phosphate [RHEA:18585]
